Complex: Predicted complex PNO1-UTP14A-UTP14C
Organism: Homo sapiens
Complex Portal accession: CPX-13936

Components:
1. UTP14C (U3 small nucleolar RNA-associated protein 14 homolog C, UniProt Q5TAP6)
2. UTP14A (U3 small nucleolar RNA-associated protein 14 homolog A, UniProt Q9BVJ6)
3. PNO1 (RNA-binding protein PNO1, UniProt Q9NRX1)

hu.MAP: huMAP3_05134.1
Evidence: machine learning method evidence used in automatic assertion (ECO:0008004)